Pathway: Peroxisome - Campylobacter ornithocola
KEGG pathway coj04146
Organism: Campylobacter ornithocola (Prokaryotes > Bacteria > Campylobacterota > Campylobacter)
The steps and any description are KEGG's general ones. This genome's genes are matched to them by orthology.
Class: Cellular Processes > Transport and catabolism

[Genes]
  katA (CORN_0281): catalase [K03781; EC 1.11.1.6]
  sodB (CORN_0053): superoxide dismutase (Fe) [K04564; EC 1.15.1.1]
  sodC (CORN_0125): superoxide dismutase (Cu-Zn) [K04565; EC 1.15.1.1]
